MapMan bin: Multi-process regulation > calcium-dependent signalling > SnRK2-interacting calcium sensor activities > SCS-clade calcium sensor
Species: Oryza sativa ssp. japonica
Database: MapMan bin assignment (PLAZA 5.0)
Identifier: 27.7.3.1
Parent bin: Multi-process regulation > calcium-dependent signalling > SnRK2-interacting calcium sensor activities

Genes assigned to this bin (2):
- LOC4348196 (uncharacterized LOC4348196)
- LOC9270827 (uncharacterized LOC9270827)
